One subsystem of AGORA2 Neisseria flavescens NRL30031 H210, a genome-scale metabolic model of Neisseria flavescens NRL30031 H210, version 2.01: 8 reactions and 11 genes.
Reactions are grouped by the subsystem they have in other AGORA2 strains.

reaction | equation | compartment | EC | gene rule | PMID
D-Glutamate hydro-lyase (cyclizing) | D-Glutamate <=> 5-Oxo-D-proline + Water | cytoplasm | - | pheA [WP_003681071.1] or NEIFLAOT_RS07530 | -
glutamate racemase | D-Glutamate <=> L-glutamate | cytoplasm | 5.1.1.3 | 546264.5.1142.peg or 546264.5.445.peg | -
ATP:L-glutamate 1-phosphotransferase | ATP + L-glutamate + proton <=> ADP + L-Glutamyl 1-phosphate | cytoplasm | - | NEIFLAOT_RS07830 or FAH67_RS09680 [WP_003681224.1] | -
Glutamine Synthetase | ATP + L-glutamate + Ammonium => ADP + L-glutamine + proton + hydrogenphosphate | cytoplasm | 6.3.1.2 | 546264.5.869_18.peg | -
glutamate dehydrogenase (NAD) | L-glutamate + Water + Nicotinamide adenine dinucleotide => 2-Oxoglutarate + proton + Nicotinamide adenine dinucleotide - reduced + Ammonium | cytoplasm | 1.4.1.4 | 546264.5.2008_6.peg | -
glutamate dehydrogenase (NADP) | L-glutamate + Water + Nicotinamide adenine dinucleotide phosphate <=> 2-Oxoglutarate + proton + Nicotinamide adenine dinucleotide phosphate - reduced + Ammonium | cytoplasm | 1.4.1.4 | 546264.5.1366_8.peg or 546264.5.1367_8.peg | -
1-pyrroline-5-carboxylate dehydrogenase | 1-Pyrroline-5-carboxylate + 2 Water + Nicotinamide adenine dinucleotide => L-glutamate + proton + Nicotinamide adenine dinucleotide - reduced | cytoplasm | 1.5.1.12 | NEIFLAOT_RS10310 | -
1-pyrroline-5-carboxylate dehydrogenase | L-Glutamate 5-semialdehyde + Water + Nicotinamide adenine dinucleotide => L-glutamate + 2 proton + Nicotinamide adenine dinucleotide - reduced | cytoplasm | 1.5.1.12 | NEIFLAOT_RS10310 | -

Subsystem: Glutamate metabolism